One subsystem of Path2Models BMID000000141278, a genome-scale metabolic model of Mesorhizobium opportunistum (strain LMG 24607 / HAMBI 3007 / WSM2075): 3 reactions and 1 gene.
The model assigns no subsystems; reactions are grouped by the KEGG pathway of their KEGG reaction, so a group may be only a fragment of its pathway. Arrows are two-way because the pipeline did not curate directions.

reaction | equation | compartment | EC | gene rule | PMID
farnesyl-diphosphate:farnesyl-diphosphate farnesyltransferase | 2 Farnesyl diphosphate <=> diphosphate(3-) + presqualene diphosphate | intracellular | 2.5.1.-, 2.5.1.103, 2.5.1.21, 2.5.1.96 | MetaCyc_GH56_4038_MONOMER | -
presqualene-diphosphate diphosphate-lyase (reducing, squalene-forming) | H(+) + presqualene diphosphate + NADPH <=> diphosphate(3-) + squalene + NADP(+) | intracellular | 1.3.1.-, 1.3.1.96, 2.5.1.21 | MetaCyc_GH56_4038_MONOMER | -
squalene,NADPH:oxygen oxidoreductase (2,3-epoxidizing) | H(+) + squalene + dioxygen + NADPH <=> (S)-2,3-epoxysqualene + H2O + NADP(+) | intracellular | 1.14.13.132, 1.14.99.7 | - | -

Subsystem: Steroid biosynthesis